Organism: Mycolicibacterium wolinskyi. Proteins placed by automatic annotation (unreviewed entries).

Sub-pathway: 5-phospho-alpha-D-ribose 1-diphosphate from D-ribose 5-phosphate (route I)
Step 1 of 1: ribose-phosphate diphosphokinase (EC 2.7.6.1). Genes: prs (AFM11_04145, A0A132PT24)
  D-ribose 5-phosphate + ATP = 5-phospho-alpha-D-ribose 1-diphosphate + AMP + H(+) [RHEA:15609]

Pathway: 5-phospho-alpha-D-ribose 1-diphosphate biosynthesis (metabolic intermediate biosynthesis) in Mycolicibacterium wolinskyi.
